A KEGG organism pathway
Organism: Mycobacterium leprae TN (Prokaryotes > Bacteria > Actinomycetota > Mycobacterium)
Derived from the reference map by orthology, which does not show that the pathway is active here.
Only part of this genome's gene assignments is listed here.

Reaction sequence 1:
1) L-Glutamyl-tRNA(Glu) => (S)-4-Amino-5-oxopentanoate. L-Glutamyl-tRNA(Glu) + NADPH + H+ <=> (S)-4-Amino-5-oxopentanoate + tRNA(Glu) + NADP+ (R04109, EC 1.2.1.70). Catalysed by glutamyl-tRNA reductase: hemA (ML2422).
2) (S)-4-Amino-5-oxopentanoate => 5-Aminolevulinate. 5-Aminolevulinate <=> (S)-4-Amino-5-oxopentanoate (R02272, EC 5.4.3.8). Catalysed by glutamate-1-semialdehyde 2,1-aminomutase: hemL (ML2414).
3) 5-Aminolevulinate => Porphobilinogen. 2 5-Aminolevulinate <=> Porphobilinogen + 2 H2O (R00036, EC 4.2.1.24). Catalysed by porphobilinogen synthase: hemB (ML2419).
4) Porphobilinogen => Hydroxymethylbilane. 4 Porphobilinogen + H2O <=> Hydroxymethylbilane + 4 Ammonia (R00084, EC 2.5.1.61). Catalysed by hydroxymethylbilane synthase: hemC (ML2421).
5) Hydroxymethylbilane => Uroporphyrinogen III. Hydroxymethylbilane <=> Uroporphyrinogen III + H2O (R03165, EC 4.2.1.75). Catalysed by uroporphyrinogen III methyltransferase / synthase: hemD (ML2420).
6) Uroporphyrinogen III => Coproporphyrinogen III. Uroporphyrinogen III <=> Coproporphyrinogen III + 4 CO2 (R03197, EC 4.1.1.37). Catalysed by uroporphyrinogen decarboxylase: hemE (ML1043).
7) Coproporphyrinogen III => Coproporphyrin III. Coproporphyrinogen III + 3 Oxygen <=> Coproporphyrin III + 3 Hydrogen peroxide (R04178, EC 1.3.3.15). Catalysed by protoporphyrinogen/coproporphyrinogen III oxidase: hemY (ML1044).
8) Coproporphyrin III => Fe-coproporphyrin III. Fe-coproporphyrin III + 2 H+ <=> Coproporphyrin III + Fe2+ (R11329, EC 4.99.1.9). Catalysed by protoporphyrin/coproporphyrin ferrochelatase: hemZ (ML1805).
9) Fe-coproporphyrin III => Heme. Fe-coproporphyrin III + 2 Hydrogen peroxide <=> Heme + 2 CO2 + 4 H2O (R11522, EC 1.3.98.5). Catalysed by hydrogen peroxide-dependent heme synthase: ML1045.

Reaction sequence 2 (genes listed for only part of it):
1) L-Glutamate => L-Glutamyl-tRNA(Glu). tRNA(Glu) + L-Glutamate + ATP <=> L-Glutamyl-tRNA(Glu) + Diphosphate + AMP (R05578, EC 6.1.1.17). Catalysed by glutamyl-tRNA synthetase: gltS (ML1688).
2) L-Glutamyl-tRNA(Glu) => (S)-4-Amino-5-oxopentanoate. Reaction R04109 (hemA), as in step 1 of reaction sequence 1.
3) (S)-4-Amino-5-oxopentanoate => 5-Aminolevulinate. Reaction R02272 (hemL), as in step 2 of reaction sequence 1.
4) 5-Aminolevulinate => Porphobilinogen. Reaction R00036 (hemB), as in step 3 of reaction sequence 1.
5) Porphobilinogen => Hydroxymethylbilane. Reaction R00084 (hemC), as in step 4 of reaction sequence 1.
6) Hydroxymethylbilane => Uroporphyrinogen III. Reaction R03165 (hemD), as in step 5 of reaction sequence 1.
7) Uroporphyrinogen III => Coproporphyrinogen III. Reaction R03197 (hemE), as in step 6 of reaction sequence 1.
8) Coproporphyrinogen III => Protoporphyrinogen IX. Reaction R03220 or R06895.
9) Protoporphyrinogen IX => Protoporphyrin. Protoporphyrinogen IX + 3 Oxygen <=> Protoporphyrin + 3 Hydrogen peroxide (R03222, EC 1.3.3.4). Catalysed by protoporphyrinogen/coproporphyrinogen III oxidase: hemY.
10) Protoporphyrin => Heme. Protoporphyrin + Fe2+ <=> Heme + 2 H+ (R00310, EC 4.98.1.1). Catalysed by protoporphyrin/coproporphyrin ferrochelatase: hemZ.

Further reactions:
* Uroporphyrinogen III => Precorrin 2. 2 S-Adenosyl-L-methionine + Uroporphyrinogen III <=> 2 S-Adenosyl-L-homocysteine + Precorrin 2 (R03194, EC 2.1.1.107). Catalysed by uroporphyrinogen III methyltransferase / synthase: hemD.
* Cob(II)yrinate a,c diamide => Adenosyl cobyrinate a,c diamide. 2 ATP + 2 Cob(II)yrinate a,c diamide + [Reduced NADPH---hemoprotein reductase] <=> 2 Triphosphate + 2 Adenosyl cobyrinate a,c diamide + [Oxidized NADPH---hemoprotein reductase] (R12184, EC 2.5.1.17). Catalysed by cob(I)alamin adenosyltransferase: ML1149.
* Dimethylbenzimidazole => N1-(5-Phospho-alpha-D-ribosyl)-5,6-dimethylbenzimidazole. Nicotinate D-ribonucleotide + Dimethylbenzimidazole <=> Nicotinate + N1-(5-Phospho-alpha-D-ribosyl)-5,6-dimethylbenzimidazole + H+ (R04148, EC 2.4.2.21). Catalysed by nicotinate-nucleotide--dimethylbenzimidazole phosphoribosyltransferase: cobT (ML0868).
* N1-(5-Phospho-alpha-D-ribosyl)-5,6-dimethylbenzimidazole => alpha-Ribazole. N1-(5-Phospho-alpha-D-ribosyl)-5,6-dimethylbenzimidazole + H2O <=> alpha-Ribazole + Orthophosphate (R04594, EC 3.1.3.73). Catalysed by ribonuclease H / adenosylcobalamin/alpha-ribazole phosphatase: ML1637.
* Cob(I)yrinate a,c diamide => Adenosyl cobyrinate a,c diamide. Cob(I)yrinate a,c diamide + ATP <=> Adenosyl cobyrinate a,c diamide + Triphosphate (R05220, EC 2.5.1.17). Catalysed by cob(I)alamin adenosyltransferase: ML1149.
* Uroporphyrinogen I => Coproporphyrinogen I. Uroporphyrinogen I <=> Coproporphyrinogen I + 4 CO2 (R04972, EC 4.1.1.37). Catalysed by uroporphyrinogen decarboxylase: hemE.
* Fe2+ => Fe3+. Oxygen + 4 Fe2+ + 4 H+ <=> 4 Fe3+ + 2 H2O (R00078, EC 1.16.3.1). Catalysed by bacterioferritin: bfrA (ML2038).
* Heme => Heme O. Heme + H2O + trans,trans-Farnesyl diphosphate <=> Heme O + Diphosphate (R07411, EC 2.5.1.141). Catalysed by heme o synthase: ctaB (ML0584).
* Heme O => Heme A. Heme O + H2O + 2 Acceptor <=> Heme A + 2 Reduced acceptor (R07412, EC 1.17.99.9). Catalysed by heme a synthase: ML0587.
* Cob(I)alamin => Cobamide coenzyme. ATP + Cob(I)alamin <=> Triphosphate + Cobamide coenzyme (R01492, EC 2.5.1.17). Catalysed by cob(I)alamin adenosyltransferase: ML1149.
* Cobinamide => Adenosyl cobinamide. ATP + Cobinamide <=> Triphosphate + Adenosyl cobinamide (R07268, EC 2.5.1.17). Catalysed by cob(I)alamin adenosyltransferase: ML1149.

The pathway described above: Porphyrin metabolism - Mycobacterium leprae TN
KEGG pathway mle00860
Class: Metabolism > Metabolism of cofactors and vitamins

Modules complete in this genome:
* Heme biosynthesis, bacteria, glutamyl-tRNA => coproporphyrin III => heme (M00926)
